L-glutamate biosynthesis via GLT pathway in Rosa chinensis

Class: Amino-acid biosynthesis. Proteins placed by automatic annotation (unreviewed entries).

Sub-pathway: L-glutamate from 2-oxoglutarate and L-glutamine (NAD(+) route)
Step 1 of 1: glutamate synthase (NADH) (EC 1.4.1.14). Genes: RchiOBHm_Chr1g0381001 (A0A2P6SNZ7)
  2 L-glutamate + NAD(+) = L-glutamine + 2-oxoglutarate + NADH + H(+) [RHEA:13753]
